MapMan bin: Carbohydrate metabolism > nucleotide sugar biosynthesis > UDP-L-arabinose biosynthesis
Species: Lotus japonicus
Database: MapMan bin assignment (PLAZA 5.0)
Identifier: 3.13.7
Parent bin: Carbohydrate metabolism > nucleotide sugar biosynthesis
Child terms with annotated genes: Carbohydrate metabolism > nucleotide sugar biosynthesis > UDP-L-arabinose biosynthesis > UDP-D-xylose 4-epimerase (3); Carbohydrate metabolism > nucleotide sugar biosynthesis > UDP-L-arabinose biosynthesis > salvage biosynthesis (1); Carbohydrate metabolism > nucleotide sugar biosynthesis > UDP-L-arabinose biosynthesis > UDP-L-arabinose mutase (5)

Carbohydrate metabolism > nucleotide sugar biosynthesis > UDP-L-arabinose biosynthesis > UDP-D-xylose 4-epimerase (3):
- Lj4g0017613
- Lj6g0000873
- Lj6g0025051

Carbohydrate metabolism > nucleotide sugar biosynthesis > UDP-L-arabinose biosynthesis > salvage biosynthesis (1):
- Lj5g0024079

Carbohydrate metabolism > nucleotide sugar biosynthesis > UDP-L-arabinose biosynthesis > UDP-L-arabinose mutase (5):
Lj2g0015428 Lj1g0000193 Lj1g0005831 Lj1g0028196 Lj2g0020225
